Butanoate metabolism - Microbacterium binotii
KEGG pathway mbin00650
Organism: Microbacterium binotii (Prokaryotes > Bacteria > Actinomycetota > Microbacterium)
Projected from a reference pathway through KEGG orthologs, so not all of it need apply to this organism.
Only part of this genome's gene assignments is listed here.
Class: Metabolism > Carbohydrate metabolism

GABA (gamma-Aminobutyrate) shunt (module M00027, complete in this genome)
Step 1: L-Glutamate => 4-Aminobutanoate. L-Glutamate <=> 4-Aminobutanoate + CO2 (R00261, EC 4.1.1.15). Catalysed by glutamate decarboxylase: LXM64_13640.
Step 2: 4-Aminobutanoate <=> Succinate semialdehyde. 4-Aminobutanoate + 2-Oxoglutarate <=> Succinate semialdehyde + L-Glutamate (R01648, EC 2.6.1.19). Catalysed by 4-aminobutyrate aminotransferase / (S)-3-amino-2-methylpropionate transaminase / 5-aminovalerate transaminase: gabT (LXM64_03955).
Step 3: Succinate semialdehyde => Succinate. Succinate semialdehyde + NAD+ + H2O <=> Succinate + NADH + H+ (R00713, EC 1.2.1.16). Catalysed by succinate-semialdehyde dehydrogenase / glutarate-semialdehyde dehydrogenase: LXM64_03975, LXM64_12420. Alternatively: Succinate semialdehyde + NADP+ + H2O <=> Succinate + NADPH + H+ (R00714, EC 1.2.1.16, 1.2.1.79). Catalysed by succinate-semialdehyde dehydrogenase / glutarate-semialdehyde dehydrogenase: LXM64_03975, LXM64_12420.

Further reactions
  Acetyl-CoA <=> Acetoacetyl-CoA. 2 Acetyl-CoA <=> CoA + Acetoacetyl-CoA (R00238, EC 2.3.1.9). Catalysed by acetyl-CoA C-acetyltransferase: LXM64_07140, LXM64_10730.
  Acetoacetyl-CoA + Acetyl-CoA => (S)-3-Hydroxy-3-methylglutaryl-CoA. (S)-3-Hydroxy-3-methylglutaryl-CoA + CoA <=> Acetyl-CoA + H2O + Acetoacetyl-CoA (R01978, EC 2.3.3.10). Catalysed by hydroxymethylglutaryl-CoA synthase: LXM64_08655.
  Acetoacetate <=> Acetoacetyl-CoA. Succinyl-CoA + Acetoacetate <=> Succinate + Acetoacetyl-CoA (R00410, EC 2.8.3.5). Catalysed by 3-oxoacid CoA-transferase subunit A: LXM64_01910; 3-oxoacid CoA-transferase subunit B: LXM64_01915.
  Succinate <=> Fumarate. Quinone + Succinate <=> Hydroquinone + Fumarate (R02164, EC 1.3.5.1). Catalysed by succinate dehydrogenase flavoprotein subunit: sdhA (LXM64_12290); succinate dehydrogenase iron-sulfur subunit: LXM64_12295; succinate dehydrogenase cytochrome b subunit: sdhC (LXM64_12280); succinate dehydrogenase membrane anchor subunit: LXM64_12285.
  Pyruvate => Acetyl-CoA. Acetyl-CoA + Formate <=> CoA + Pyruvate (R00212, EC 2.3.1.54). Catalysed by formate C-acetyltransferase: pflB (LXM64_11350).
  Pyruvate => (S)-2-Acetolactate. (S)-2-Acetolactate + CO2 <=> 2 Pyruvate (R00226, EC 2.2.1.6). Catalysed by acetolactate synthase I/II/III large subunit: LXM64_07165, LXM64_14845; acetolactate synthase I/III small subunit: ilvN (LXM64_07170).
  Butanal => Butanoyl-CoA. Butanal + CoA + NAD+ <=> Butanoyl-CoA + NADH + H+ (R01172, EC 1.2.1.10). Catalysed by acetaldehyde dehydrogenase / alcohol dehydrogenase: adhE (LXM64_07180).
  Crotonoyl-CoA <=> (S)-3-Hydroxybutanoyl-CoA. (S)-3-Hydroxybutanoyl-CoA <=> Crotonoyl-CoA + H2O (R03026, EC 4.2.1.17). Catalysed by enoyl-CoA hydratase: LXM64_14165.
  (S)-3-Hydroxybutanoyl-CoA <=> Acetoacetyl-CoA. (S)-3-Hydroxybutanoyl-CoA + NADP+ <=> Acetoacetyl-CoA + NADPH + H+ (R01976, EC 1.1.1.157). Catalysed by 3-hydroxybutyryl-CoA dehydrogenase: LXM64_08680.

Modules complete in this genome
  GABA (gamma-Aminobutyrate) shunt (M00027)
